# Valine, leucine and isoleucine degradation - Candidatus Nanopelagicus abundans
KEGG pathway nab00280
Organism: Candidatus Nanopelagicus abundans (Prokaryotes > Bacteria > Actinomycetota > Nanopelagicus)
Genes are placed on KEGG's reference pathway by orthology. The organism may not use every step.
Only part of this genome's gene assignments is listed here.
Class: Metabolism > Amino acid metabolism

[Reactions]
- Enzyme N6-(dihydrolipoyl)lysine => Enzyme N6-(lipoyl)lysine. Enzyme N6-(dihydrolipoyl)lysine + NAD+ <=> Enzyme N6-(lipoyl)lysine + NADH + H+ (R07618, EC 1.8.1.4). Catalysed by dihydrolipoyl dehydrogenase: B1sIIB91_02455.
- 2-Methylacetoacetyl-CoA => Propanoyl-CoA + Acetyl-CoA. Propanoyl-CoA + Acetyl-CoA <=> CoA + 2-Methylacetoacetyl-CoA (R00927, EC 2.3.1.16). Catalysed by acetyl-CoA acyltransferase: B1sIIB91_02295.
- Acetyl-CoA <=> Acetoacetyl-CoA. 2 Acetyl-CoA <=> CoA + Acetoacetyl-CoA (R00238, EC 2.3.1.16). Catalysed by acetyl-CoA acyltransferase: B1sIIB91_02295.
- L-3-Aminoisobutanoate <=> (S)-Methylmalonate semialdehyde. L-3-Aminoisobutanoate + 2-Oxoglutarate <=> (S)-Methylmalonate semialdehyde + L-Glutamate (R04188, EC 2.6.1.22). Catalysed by 4-aminobutyrate aminotransferase / (S)-3-amino-2-methylpropionate transaminase / 5-aminovalerate transaminase: B1sIIB91_04105.
